Organism: Glycine max
Source: MapMan bin assignment (MapMan store resource 533)

Genes assigned to this bin (2):
- LOC100783629 (regulatory protein RecX)
- LOC100803154 (regulatory protein RecX)

MapMan bin: Cell division > DNA replication > organelle machinery > genome stability maintenance > RecA-activity modulator (RecX)
Identifier: 13.1.6.8.3
Parent bin: Cell division > DNA replication > organelle machinery > genome stability maintenance
